Pathway: Cyanoamino acid metabolism - Tenacibaculum mesophilum
KEGG pathway tmp00460
Organism: Tenacibaculum mesophilum (Prokaryotes > Bacteria > Bacteroidota > Tenacibaculum)
Derived from the reference map by orthology, which does not show that the pathway is active here.
Only part of this genome's gene assignments is listed here.
Class: Metabolism > Metabolism of other amino acids

Reactions
L-Asparagine => L-Aspartate. L-Asparagine + H2O <=> L-Aspartate + Ammonia (R00485, EC 3.5.1.1). Catalysed by L-asparaginase: F9Y86_09585; L-asparaginase / beta-aspartyl-peptidase: F9Y86_07600.
3-Cyano-L-alanine => gamma-Glutamyl-beta-cyanoalanine. 3-Cyano-L-alanine + L-Glutamate <=> gamma-Glutamyl-beta-cyanoalanine + H2O (R03970, EC 2.3.2.2). Catalysed by gamma-glutamyltranspeptidase / glutathione hydrolase: ggt (F9Y86_02175).
3-Aminopropiononitrile => gamma-Glutamyl-beta-aminopropiononitrile. 3-Aminopropiononitrile + L-Glutamate <=> gamma-Glutamyl-beta-aminopropiononitrile + H2O (R03971, EC 2.3.2.2). Catalysed by gamma-glutamyltranspeptidase / glutathione hydrolase: ggt.
Glycine <=> L-Serine. 5,10-Methylenetetrahydrofolate + Glycine + H2O <=> Tetrahydrofolate + L-Serine (R00945, EC 2.1.2.1). Catalysed by glycine hydroxymethyltransferase: F9Y86_00295.
